Nucleotides in Vibrio natriegens NBRC 15636 = ATCC 14048 = DSM 759
Subsystem of model_VN_M9_vio-o2 (27410/group-assignment-2021-group_1_vibrio_natriegens_2021), a genome-scale metabolic model of Vibrio natriegens NBRC 15636 = ATCC 14048 = DSM 759. It holds 3 reactions and 3 genes.
The model file names no subsystems; reactions are grouped by the subsystem or pathway that their identifiers have in BiGG, VMH, KEGG or MetaCyc, so a group may be only a fragment of its pathway.

reaction | equation | compartment | EC | gene rule | PMID
Adenylate kinase | CMP + CTP ⇌ 2 CDP | cytosol | - | WP_014231127.1 | -
Adenylate kinase | CTP + DCMP ⇌ CDP + DCDP | cytosol | - | WP_014231127.1 | -
Sulfate adenylyltransferase | ATP + H+ + Sulfate → Adenosine 5'-phosphosulfate + Diphosphate | cytosol | 2.7.7.4 | WP_020335738.1 and WP_020335742.1 | -